Organism: Oenococcus kitaharae DSM 17330. Proteins placed by automatic annotation (unreviewed entries).

Member: tRNA-guanosine(34) preQ1 transglycosylase (EC 2.4.2.29). Genes: tgt (OKIT_1148, G9WJP7)
  7-aminomethyl-7-carbaguanine + guanosine(34) in tRNA = 7-aminomethyl-7-carbaguanosine(34) in tRNA + guanine [RHEA:24104]
Member: S-adenosylmethionine:tRNA ribosyltransferase-isomerase (EC 2.4.99.17). Genes: queA (OKIT_1017, G9WFG3)
  7-aminomethyl-7-carbaguanosine(34) in tRNA + S-adenosyl-L-methionine = epoxyqueuosine(34) in tRNA + adenine + L-methionine + 2 H(+) [RHEA:32155]

Pathway: tRNA-queuosine biosynthesis (trna modification) in Oenococcus kitaharae DSM 17330.
